Organism: Solanum lycopersicum

Inferred computationally, by protein orthology, from the curated rice pathway; names of forms and residue numbers follow that pathway's proteins.

Steps in order:

(1) homoserine kinase
homoserine + ATP => O-phospho-L-homoserine + ADP
Location: plastid stroma
Catalysed by: Solyc04g008760.2 [cytosol], homoserine kinase activity (EC 2.7.1.39)
Where:
  homoserine = L-homoserine
Follows, from another pathway: homoserine dehydrogenase
Next: step 2

(2) threonine synthase
O-phospho-L-homoserine + H2O => Pi + L-Thr
Location: cytosol
Catalysed by: Homologues of threonine synthase (LOC_OS01G49890.1), threonine synthase activity (EC 4.2.3.1)
Where:
  L-Thr = L-threonine zwitterion
  Homologues of threonine synthase (LOC_OS01G49890.1) = any of LOC101260521, LOC101244777

Members (3): LOC101244777, LOC101260521, Solyc04g008760.2

These steps make up the pathway: Threonine biosynthesis from homoserine
Plant Reactome R-SLY-1119262; GO: L-threonine biosynthetic process (GO:0009088)

Part of: Amino acid biosynthesis